MapMan bin: Cell cycle organisation > cytokinesis > preprophase microtubule organization > microtubule orientation-stabilizing factor (SABRE)
Species: Durio zibethinus
Database: MapMan bin assignment (PLAZA 5.0)
Identifier: 13.4.1.5
Parent bin: Cell cycle organisation > cytokinesis > preprophase microtubule organization

Genes assigned to this bin (2):
- Duzib041G0528
- Duzib116G0095
